Lipid metabolism > lipid degradation > phospholipase activities > phospholipase A2 activities > phospholipase A2 (pPLA2-II)
Oryza sativa ssp. indica, MapMan bin assignment (PLAZA 5.0)

Identifier: 5.7.2.2.3
Parent bin: Lipid metabolism > lipid degradation > phospholipase activities > phospholipase A2 activities

Genes assigned to this bin (8):
- OsR498G0102513700.01
- OsR498G0306099500.01
- OsR498G0815955500.01
- OsR498G0816305600.01
- OsR498G0816306000.01
- OsR498G0816307000.01
- OsR498G0917626300.01
- OsR498G1120503300.01
